Chondroitin sulfate biosynthesis in Agelaius phoeniceus

Class: Glycan metabolism. Proteins placed by automatic annotation (unreviewed entries).

Member: protein xylosyltransferase (EC 2.4.2.26). Genes: Xylt1 (AGEPHO_R10930, A0A7K7K5G4), Xylt2 (AGEPHO_R00536, A0A7K7K7V9)
  L-seryl-[protein] + UDP-alpha-D-xylose = 3-O-(beta-D-xylosyl)-L-seryl-[protein] + UDP + H(+) [RHEA:50192]
